# Cyanoamino acid metabolism - Ornithobacterium rhinotracheale DSM 15997
KEGG pathway orh00460
Organism: Ornithobacterium rhinotracheale DSM 15997 (Prokaryotes > Bacteria > Bacteroidota > Ornithobacterium)
Derived from the reference map by orthology, which does not show that the pathway is active here.
Class: Metabolism > Metabolism of other amino acids

Reactions
L-Asparagine => L-Aspartate. L-Asparagine + H2O <=> L-Aspartate + Ammonia (R00485, EC 3.5.1.1). Catalysed by L-asparaginase: Ornrh_0633.
Glycine <=> L-Serine. 5,10-Methylenetetrahydrofolate + Glycine + H2O <=> Tetrahydrofolate + L-Serine (R00945, EC 2.1.2.1). Catalysed by glycine hydroxymethyltransferase: Ornrh_0036.
